# Lipid metabolism > galactolipid and sulfolipid biosynthesis > UDP-sulfoquinovose:DAG sulfoquinovosyltransferase

Organism: Spirodela polyrhiza
Source: MapMan bin assignment (PLAZA 5.0)

Genes assigned to this bin (1):
- Spipo23G0004800

Identifier: 5.3.7
Parent bin: Lipid metabolism > galactolipid and sulfolipid biosynthesis
